Organism: Anthoceros agrestis
Source: MapMan bin assignment (PLAZA 5.0)

Subfamily ABCA transporter (4):
AagrBONN_evm.TU.Sc2ySwM_228.4195, AagrBONN_evm.TU.Sc2ySwM_362.1400, AagrBONN_evm.TU.Sc2ySwM_368.713, AagrBONN_evm.TU.Sc2ySwM_368.787

Subfamily ABCG transporter (26):
AagrBONN_evm.TU.Sc2ySwM_228.5071, AagrBONN_evm.TU.Sc2ySwM_362.2648, AagrBONN_evm.TU.Sc2ySwM_340.437, AagrBONN_evm.TU.Sc2ySwM_117.1917, AagrBONN_evm.TU.Sc2ySwM_117.1911, AagrBONN_evm.TU.Sc2ySwM_340.432, AagrBONN_evm.TU.Sc2ySwM_117.1916, AagrBONN_evm.TU.Sc2ySwM_117.3385, AagrBONN_evm.TU.Sc2ySwM_344.1375, AagrBONN_evm.TU.Sc2ySwM_228.2789, AagrBONN_evm.TU.Sc2ySwM_340.427, AagrBONN_evm.TU.Sc2ySwM_340.431, AagrBONN_evm.TU.Sc2ySwM_228.2497, AagrBONN_evm.TU.Sc2ySwM_344.3186, AagrBONN_evm.TU.Sc2ySwM_117.1910, AagrBONN_evm.TU.Sc2ySwM_117.3779, AagrBONN_evm.TU.Sc2ySwM_117.1921, AagrBONN_evm.TU.Sc2ySwM_340.430, AagrBONN_evm.TU.Sc2ySwM_339.1, AagrBONN_evm.TU.Sc2ySwM_344.4783, AagrBONN_evm.TU.Sc2ySwM_344.2248, AagrBONN_evm.TU.Sc2ySwM_117.1276, AagrBONN_evm.TU.Sc2ySwM_117.444, AagrBONN_evm.TU.Sc2ySwM_344.1314, AagrBONN_evm.TU.Sc2ySwM_117.3780,
AagrBONN_evm.TU.Sc2ySwM_340.429

MapMan bin: Solute transport > primary active transport > ABC superfamily > ABC2 family
Identifier: 24.1.3.2
Parent bin: Solute transport > primary active transport > ABC superfamily
Child terms with annotated genes: Solute transport > primary active transport > ABC superfamily > ABC2 family > subfamily ABCA transporter (4); Solute transport > primary active transport > ABC superfamily > ABC2 family > subfamily ABCG transporter (26)
